Methionine Metabolism in Desulfovermiculus halophilus DSM 18834
Subsystem of EMBL GEMs Desulfovermiculus halophilus DSM 18834, a genome-scale metabolic model of Desulfovermiculus halophilus DSM 18834. It holds 13 reactions and 11 genes.
The model file names no subsystems; reactions are grouped by the subsystem or pathway that their identifiers have in BiGG, VMH, KEGG or MetaCyc, so a group may be only a fragment of its pathway.

- S-Adenosyl-L-homocysteine + H2O ⇌ Adenosine + L-Homocysteine in the cytosol. Adenosylhomocysteinase (EC 3.3.1.1), encoded by WP_027371616.1.
- 5-Methyltetrahydrofolate + L-Homocysteine → H+ + L-Methionine + 5,6,7,8-Tetrahydrofolate in the cytosol. Methionine synthase (EC 2.1.1.13), encoded by WP_027369784.1 or WP_027369785.1 or WP_034622097.1.
- ATP + H2O + L-Methionine → S-Adenosyl-L-methionine + Phosphate + Diphosphate in the cytosol. Methionine adenosyltransferase (EC 2.5.1.6), encoded by WP_027370852.1.
- Hydrogen peroxide + L-Methionine → H2O + L-Methionine Sulfoxide in the cytosol. Methionine oxidation (spontaneous), spontaneous (no gene).
- L-Methionine Sulfoxide + Reduced thioredoxin → H2O + L-Methionine + Oxidized thioredoxin in the cytosol. L-methionine-S-oxide reductase (EC 1.8.4.14), encoded by WP_027371228.1 or (WP_027369772.1 and WP_051564062.1).
- Hydrogen peroxide + L-Methionine → H2O + L-methionine-R-sulfoxide in the cytosol. Methionine oxidation 2 (spontaneous), spontaneous (no gene).
- L-methionine-R-sulfoxide + Reduced thioredoxin → H2O + L-Methionine + Oxidized thioredoxin in the cytosol. L-methionine-R-sulfoxide reductase (EC 1.8.4.14), encoded by WP_027371228.1.
- 5-Methyltetrahydrofolate + L-Homocysteine → L-Methionine + 5,6,7,8-Tetrahydrofolate in the cytosol. METS (EC 2.1.1.13), encoded by WP_034622097.1.
- Acetyl-CoA + L-Homoserine ⇌ Coenzyme A + O Acetyl L homoserine in the cytosol. Homoserine O trans acetylase (EC 2.3.1.31), encoded by WP_027369362.1 or (WP_027369362.1 and WP_027369363.1).
- Hydrogen sulfide + O Acetyl L homoserine → Acetate + H+ + L-Homocysteine in the cytosol. O acetylhomoserine  thiol  lyase (EC 2.5.1.49), encoded by WP_027369361.1.
- L-Homoserine + Succinyl-CoA → Coenzyme A + O-Succinyl-L-homoserine in the cytosol. Homoserine O-succinyltransferase (EC 2.3.1.46), no gene assigned.
- L-Cysteine + O-Succinyl-L-homoserine → L-Cystathionine + H+ + Succinate in the cytosol. O-succinylhomoserine lyase (L-cysteine) (EC 2.5.1.48), encoded by WP_027369361.1.
- L-Cystathionine + H2O → L-Homocysteine + Ammonium + Pyruvate in the cytosol. Cystathionine b-lyase (EC 4.4.1.8), no gene assigned.

Genes: WP_027371616.1, WP_027369361.1, WP_027369362.1, WP_027369363.1, WP_027370852.1, WP_027369784.1, WP_027369785.1, WP_034622097.1, WP_027371228.1, WP_027369772.1, WP_051564062.1